Asparagine biosynthesis

Organism: Oryza australiensis
Source: Plant Reactome R-OAU-1119553; GO: obsolete L-asparagine biosynthetic process from oxaloacetate (GO:0019266)

Inferred computationally, by protein orthology, from the curated rice pathway; names of forms and residue numbers follow that pathway's proteins.

Part of: Amino acid biosynthesis

Steps (the source gives no order):

Reaction 1: Conversion of L-Glu to L-Asp
Equation: L-Glu + OA → L-Asp + 2OG
Location: plastid stroma
Enzyme or catalyst: aspartate aminotransferase, L-aspartate:2-oxoglutarate transaminase activity (EC 2.6.1.1)
Where:
  L-Glu = L-glutamate(1-)
  OA = oxaloacetate(2-)
  L-Asp = L-aspartate(1-)
  2OG = 2-oxoglutarate(2-)
  aspartate aminotransferase = any of Homologues of aspartate aminotransferase, AuLcomp9984_c0_seq1, Homologues of aspartate transaminase, Homologues of Aminotransferase
  Homologues of aspartate aminotransferase = any of AuLcomp6019_c0_seq1, AuLcomp6018_c0_seq1
  Homologues of aspartate transaminase = any of AuLcomp2456_c0_seq2, AuLcomp2455_c0_seq1, AuLcomp2456_c0_seq1
  Homologues of Aminotransferase = any of AuLcomp22910_c0_seq1, AuLcomp22911_c0_seq1
Follows, from another pathway: Asparaginase (in Asparagine degradation I)

Reaction 2: Formation of L-Asn catalyzed by asparagine synthase
Equation: L-Gln + L-Asp + ATP + H2O → PPi + L-Glu + L-Asn + AMP
Location: cytosol
Enzyme or catalyst: asparagine synthetase, asparagine synthase (glutamine-hydrolyzing) activity (EC 6.3.5.4)
Where:
  L-Gln = L-glutamine zwitterion
  L-Asn = L-asparagine zwitterion
  asparagine synthetase = any of Homologues of asparagine synthetase, Homologues of asparagine synthase family protein
  Homologues of asparagine synthetase = any of AuLcomp17944_c0_seq1, AuLcomp17938_c0_seq1
  Homologues of asparagine synthase family protein = any of AuLcomp74466_c0_seq1, AuLcomp74507_c0_seq1
Follows, from another pathway: Aspartate aminotransferase (in Aspartate biosynthesis I)

Reaction 3: Formation of L-Asn catalyzed by aspartate-ammonia ligase
Equation: L-Asp + NH3 + ATP → PPi + L-Asn + AMP
Location: cytosol
Enzyme or catalyst: Homologues of asparagine synthetase, aspartate-ammonia ligase activity (EC 6.3.1.1)

Members (12): AuLcomp17938_c0_seq1, AuLcomp17944_c0_seq1, AuLcomp22910_c0_seq1, AuLcomp22911_c0_seq1, AuLcomp2455_c0_seq1, AuLcomp2456_c0_seq1, AuLcomp2456_c0_seq2, AuLcomp6018_c0_seq1, AuLcomp6019_c0_seq1, AuLcomp74466_c0_seq1, AuLcomp74507_c0_seq1, AuLcomp9984_c0_seq1